Organism: Filobasidium floriforme. Proteins placed by automatic annotation (unreviewed entries).

Member: galactokinase (EC 2.7.1.6). Genes: FFLO_04356 (A0A8K0JKJ0)
  alpha-D-galactose + ATP = alpha-D-galactose 1-phosphate + ADP + H(+) [RHEA:13553]
Member: UDP-glucose--hexose-1-phosphate uridylyltransferase (EC 2.7.7.12). Genes: FFLO_04355 (A0A8K0JPF3)
  alpha-D-galactose 1-phosphate + UDP-alpha-D-glucose = alpha-D-glucose 1-phosphate + UDP-alpha-D-galactose [RHEA:13989]
Member: UDP-glucose 4-epimerase (EC 5.1.3.2). Genes: FFLO_00167 (A0A8K0JSF2)
  UDP-alpha-D-glucose = UDP-alpha-D-galactose [RHEA:22168]

Pathway: galactose metabolism (carbohydrate metabolism) in Filobasidium floriforme.
